Gluconeogenesis in Sulfurihydrogenibium yellowstonense SS-5

Class: Carbohydrate biosynthesis. Proteins placed by automatic annotation (unreviewed entries).

Member: pyruvate, water dikinase (EC 2.7.9.2). Genes: SULYE_0934 (C4FK33)
  pyruvate + ATP + H2O = phosphoenolpyruvate + AMP + phosphate + 2 H(+) [RHEA:11364]
Member: triose-phosphate isomerase (EC 5.3.1.1). Genes: tpiA (SULYE_0938, C4FK38)
  D-glyceraldehyde 3-phosphate = dihydroxyacetone phosphate [RHEA:18585]
